Flavonoid biosynthesis

Organism: Arachis ipaensis
Source: Plant Reactome R-AIP-1119531; GO: flavonoid biosynthetic process (GO:0009813)

Inferred computationally, by protein orthology, from the curated rice pathway; names of forms and residue numbers follow that pathway's proteins.

Parent pathway: Secondary metabolism

Steps (the source gives no order):

Reaction 1: Naringenin-chalcone synthase
4-coumaroyl-CoA + coumaroyl-CoA + 3 Mal-CoA → apigenin + 3 CO2 + 4 CoA-SH
Compartment: cytosol
Enzyme or catalyst: chalcone synthase, naringenin-chalcone synthase activity (EC 2.3.1.74)
Where:
  Mal-CoA = malonyl-CoA(5-)
  CoA-SH = coenzyme A(4-)
  chalcone synthase = any of Araip.L8VR7, Homologues of chalcone synthase (LOC_OS07G11440.1)
  Homologues of chalcone synthase (LOC_OS07G11440.1) = any of Araip.IA0U9, Araip.B8TJ0

Reaction 2: Naringenin 3-dioxygenase
naringenin + O2 + 2OG → CO2 + SUCCA + dihydrokaempferol
Compartment: cytosol
Enzyme or catalyst: naringenin,3-dioxygenase, flavanone 3-dioxygenase activity (EC 1.14.11.9)
Where:
  naringenin = (S)-naringenin
  2OG = 2-oxoglutarate(2-)
  SUCCA = succinate(2-)
  naringenin,3-dioxygenase = any of Homologues of flavonol synthase/flavanone 3-hydroxylase (LOC_OS11G25060.1), Araip.NIV47
  Homologues of flavonol synthase/flavanone 3-hydroxylase (LOC_OS11G25060.1) = any of Araip.MWP7Z, Araip.FWS96, Araip.F60X2, Araip.56XNF

Reaction 3: 4-coumaroyl-CoA+coumaroyl-CoA+malonyl-CoA+NADPH->isoliquiritigenin+coenzyme A+CO2+NADP++H2O
4-coumaroyl-CoA + coumaroyl-CoA + NADPH + 3 Mal-CoA + H+ → isoliquiritigenin + 3 CO2 + NADP+ + H2O + 4 CoA-SH
Compartment: cytosol
Enzyme or catalyst: chalcone synthase, acyltransferase activity, transferring groups other than amino-acyl groups (EC 2.3.1)

Genes (8): Araip.56XNF, Araip.B8TJ0, Araip.F60X2, Araip.FWS96, Araip.IA0U9, Araip.L8VR7, Araip.MWP7Z, Araip.NIV47